gluconeogenesis I

Organism: Helianthus annuus
Source: SunflowerCyc enzyme list, placed on PMN pathways by enzyme name (computationally predicted pathway/genome database)

Identifier: GLUCONEO-PWY
Pathway class: Gluconeogenesis
Linked pathways: (S)-malate -> acetyl-CoA + H2O + glyoxylate => H+ + (S)-malate + coenzyme A
Evidence in the reference record: experimental

Summary (from the reference record of this pathway):
Gluconeogenesis is the generation of glucose from non-sugar carbon substrates like pyruvate, lactate, glycerol and a variety of amino acids. The conversion of amino acids into sugars occurs through the release of acetyl-CoA during their oxidation (e.g. fatty acid β-oxidation II (peroxisome)), which is then converted into oxaloacetate via the glyoxylate cycle. Pyruvate orthophosphate dikinase (PPDK), which catalyzes the conversion of pyruvate into phosphoenolpyruvate (PEP), is known for its role in C4 photosynthesis but has no established function in C3 plants. In Arabidopsis thaliana, one gene is thought to encode this enzyme. It has been proposed that it might provide a source of PEP to gluconeogenesis although this remains to be ascertained [PMID 16915520]. Although many of the steps in the gluconeogenesis pathways are shared with those of the glycolysis IV (plant cytosol), gluconeogenesis cannot be considered as a reversible occurrence of glycolysis because the three irreversible steps in glycolysis are bypassed in gluconeogenesis. Indeed, this mechanism ensures that both pathways do not function at the same time. One of these bypasses is the conversion step from fructose 1,6-bisphosphate to β-D-fructofuranose 6-phosphate: the glycolytic reaction is irreversibly catalyzed by phosphofructokinase, whereas, in gluconeogenesis, this is performed by a fructose-1.6-bisphosphatase. Further details concerning the regulation of gluconeogenesis/glycolysis can be found in. Note: The existence of this pathway in poplar has been computationally predicted. A preliminary review by a curator, based on various criteria, indicates that the pathway might be relevant in poplar. Nevertheless, the existence of this pathway in poplar has not been experimentally verified. For more information on the pathway please refer to the corresponding PlantCyc pathway linked to this page.

Reactions in order:
1. (S)-malate + NAD+ <=> oxaloacetate + NADH + H+ (EC 1.1.1.37; MALATE-DEH-RXN)
   enzyme: malate dehydrogenase, encoded by HanXRQChr16g0519291, HanXRQChr16g0500961, HanXRQChr16g0509531, HanXRQChr04g0095881, HanXRQChr04g0099471, HanXRQChr04g0099401, HanXRQChr09g0275721, HanXRQChr09g0270821, HanXRQChr05g0138441, HanXRQChr13g0421951, HanXRQChr13g0410501, HanXRQChr13g0402171, HanXRQChr12g0373491, HanXRQChr12g0368891, HanXRQChr12g0358151, HanXRQChr12g0377171, HanXRQChr14g0445181, HanXRQChr17g0555251, HanXRQChr17g0563231, HanXRQChr03g0091431, HanXRQChr02g0043601, HanXRQChr02g0032241, HanXRQChr08g0218231, HanXRQChr08g0234441, HanXRQChr10g0304821
2. oxaloacetate + ATP <=> CO2 + phosphoenolpyruvate + ADP (EC 4.1.1.49; PEPCARBOXYKIN-RXN)
   enzyme: phosphoenolpyruvate carboxykinase (ATP), encoded by HanXRQChr05g0163651, HanXRQChr14g0447051, HanXRQChr14g0455181, HanXRQChr10g0301811
3. (S)-malate + NAD+ => pyruvate + CO2 + NADH (EC 1.1.1.38; 1.1.1.39-RXN)
   no enzyme is linked to this step in the database
4. (S)-malate + NADP+ => pyruvate + CO2 + NADPH (EC 1.1.1.40; MALIC-NADP-RXN)
   enzyme: malate dehydrogenase, encoded by HanXRQChr16g0519291, HanXRQChr16g0500961, HanXRQChr16g0509531, HanXRQChr04g0095881, HanXRQChr04g0099471, HanXRQChr04g0099401, HanXRQChr09g0275721, HanXRQChr09g0270821, HanXRQChr05g0138441, HanXRQChr13g0421951, HanXRQChr13g0410501, HanXRQChr13g0402171, HanXRQChr12g0373491, HanXRQChr12g0368891, HanXRQChr12g0358151, HanXRQChr12g0377171, HanXRQChr14g0445181, HanXRQChr17g0555251, HanXRQChr17g0563231, HanXRQChr03g0091431, HanXRQChr02g0043601, HanXRQChr02g0032241, HanXRQChr08g0218231, HanXRQChr08g0234441, HanXRQChr10g0304821
5. H2O + pyruvate + ATP <=> 2 H+ + phosphate + phosphoenolpyruvate + AMP (EC 2.7.9.2; PEPSYNTH-RXN)
   no enzyme is linked to this step in the database
   follows step 3
6. phosphoenolpyruvate + H2O <=> 2-phospho-D-glycerate (EC 4.2.1.11; 2PGADEHYDRAT-RXN)
   enzyme: enolase, encoded by HanXRQChr16g0512701, HanXRQChr04g0117961, HanXRQChr09g0243361, HanXRQChr09g0267421, HanXRQChr05g0135571, HanXRQChr05g0157781, HanXRQChr05g0144751, HanXRQChr01g0012511, HanXRQChr01g0028341, HanXRQChr06g0181591, HanXRQChr02g0040111, HanXRQChr11g0351111
   follows step 2
7. 2-phospho-D-glycerate <=> 3-phospho-D-glycerate (EC 5.4.2.12; 3PGAREARR-RXN)
   enzyme: 2,3-bisphosphoglycerate-independent phosphoglycerate mutase, encoded by HanXRQChr07g0200151, HanXRQChr01g0000311, HanXRQChr17g0560661, HanXRQChr17g0559871, HanXRQChr06g0177151, HanXRQChr03g0088301, HanXRQChr03g0070911, HanXRQChr03g0070931, HanXRQChr15g0464621, HanXRQChr11g0329261, HanXRQChr10g0286701
8. 3-phospho-D-glycerate + ATP <=> 3-phospho-D-glyceroyl phosphate + ADP (EC 2.7.2.3; PHOSGLYPHOS-RXN)
   enzyme: phosphoglycerate kinase, encoded by HanXRQChr05g0160531, HanXRQChr13g0408831, HanXRQChr02g0053411, HanXRQChr11g0335611
9. H+ + 3-phospho-D-glyceroyl phosphate + NADH <=> D-glyceraldehyde 3-phosphate + phosphate + NAD+ (EC 1.2.1.12; GAPOXNPHOSPHN-RXN)
   enzyme: glyceraldehyde-3-phosphate dehydrogenase, encoded by HanXRQChr16g0497871, HanXRQChr07g0206871, HanXRQChr09g0247191, HanXRQChr09g0272941, HanXRQChr05g0144801, HanXRQChr05g0141611, HanXRQChr13g0422751, HanXRQChr13g0390971, HanXRQChr12g0372271, HanXRQChr17g0562941, HanXRQChr17g0549561, HanXRQChr17g0540201, HanXRQChr17g0559241, HanXRQChr03g0066571, HanXRQChr03g0066871, HanXRQChr03g0079671, HanXRQChr03g0088231, HanXRQChr15g0490921, HanXRQChr15g0487051, HanXRQChr15g0492501, HanXRQChr15g0475141, HanXRQChr11g0321921, HanXRQChr11g0335661, HanXRQChr11g0327561, HanXRQChr11g0335651, HanXRQChr08g0207371, HanXRQChr10g0277961, HanXRQChr10g0296431
10. glycerone phosphate <=> D-glyceraldehyde 3-phosphate (EC 5.3.1.1; TRIOSEPISOMERIZATION-RXN)
   enzyme: triose-phosphate isomerase, encoded by HanXRQChr13g0389071, HanXRQChr14g0428971, HanXRQChr17g0556391, HanXRQChr06g0184891, HanXRQChr02g0040031, HanXRQChr08g0215681
   follows step 11
11. glycerone phosphate + D-glyceraldehyde 3-phosphate <=> β-D-fructofuranose 1,6-bisphosphate (EC 4.1.2.13; F16ALDOLASE-RXN)
   enzyme: fructose-bisphosphate aldolase, encoded by HanXRQChr16g0529531, HanXRQChr16g0531101, HanXRQChr13g0414711, HanXRQChr13g0402651, HanXRQChr14g0432581, HanXRQChr14g0441641, HanXRQChr01g0028911, HanXRQChr17g0549641, HanXRQChr17g0567101, HanXRQChr15g0488011, HanXRQChr15g0482861, HanXRQChr15g0482871
   follows step 9
12. β-D-fructofuranose 1,6-bisphosphate + H2O => β-D-fructofuranose 6-phosphate + phosphate (EC 3.1.3.11; F16BDEPHOS-RXN; location: periplasm (sensu Gram-negative Bacteria), cytosol)
   enzyme: fructose-1,6-bisphosphatase, encoded by HanXRQChr04g0124671, HanXRQChr09g0246301, HanXRQChr09g0259651, HanXRQChr05g0161541, HanXRQChr13g0418561, HanXRQChr01g0003321, HanXRQChr06g0176631, HanXRQChr10g0279051
13. β-D-fructofuranose 6-phosphate <=> α-D-glucose 6-phosphate (EC 5.3.1.9; PGLUCISOM-RXN)
   enzyme: glucose-6-phosphate isomerase, encoded by HanXRQChr09g0268611, HanXRQChr09g0250891

Genes (112): HanXRQChr16g0519291, HanXRQChr16g0500961, HanXRQChr16g0509531, HanXRQChr04g0095881, HanXRQChr04g0099471, HanXRQChr04g0099401, HanXRQChr09g0275721, HanXRQChr09g0270821, HanXRQChr05g0138441, HanXRQChr13g0421951, HanXRQChr13g0410501, HanXRQChr13g0402171, HanXRQChr12g0373491, HanXRQChr12g0368891, HanXRQChr12g0358151, HanXRQChr12g0377171, HanXRQChr14g0445181, HanXRQChr17g0555251, HanXRQChr17g0563231, HanXRQChr03g0091431, HanXRQChr02g0043601, HanXRQChr02g0032241, HanXRQChr08g0218231, HanXRQChr08g0234441, HanXRQChr10g0304821, HanXRQChr05g0163651, HanXRQChr14g0447051, HanXRQChr14g0455181, HanXRQChr10g0301811, HanXRQChr16g0512701, HanXRQChr04g0117961, HanXRQChr09g0243361, HanXRQChr09g0267421, HanXRQChr05g0135571, HanXRQChr05g0157781, HanXRQChr05g0144751, HanXRQChr01g0012511, HanXRQChr01g0028341, HanXRQChr06g0181591, HanXRQChr02g0040111, HanXRQChr11g0351111, HanXRQChr07g0200151, HanXRQChr01g0000311, HanXRQChr17g0560661, HanXRQChr17g0559871, HanXRQChr06g0177151, HanXRQChr03g0088301, HanXRQChr03g0070911, HanXRQChr03g0070931, HanXRQChr15g0464621, HanXRQChr11g0329261, HanXRQChr10g0286701, HanXRQChr05g0160531, HanXRQChr13g0408831, HanXRQChr02g0053411, HanXRQChr11g0335611, HanXRQChr16g0497871, HanXRQChr07g0206871, HanXRQChr09g0247191, HanXRQChr09g0272941, HanXRQChr05g0144801, HanXRQChr05g0141611, HanXRQChr13g0422751, HanXRQChr13g0390971, HanXRQChr12g0372271, HanXRQChr17g0562941, HanXRQChr17g0549561, HanXRQChr17g0540201, HanXRQChr17g0559241, HanXRQChr03g0066571, HanXRQChr03g0066871, HanXRQChr03g0079671, HanXRQChr03g0088231, HanXRQChr15g0490921, HanXRQChr15g0487051, HanXRQChr15g0492501, HanXRQChr15g0475141, HanXRQChr11g0321921, HanXRQChr11g0335661, HanXRQChr11g0327561, HanXRQChr11g0335651, HanXRQChr08g0207371, HanXRQChr10g0277961, HanXRQChr10g0296431, HanXRQChr13g0389071, HanXRQChr14g0428971, HanXRQChr17g0556391, HanXRQChr06g0184891, HanXRQChr02g0040031, HanXRQChr08g0215681, HanXRQChr16g0529531, HanXRQChr16g0531101, HanXRQChr13g0414711, HanXRQChr13g0402651, HanXRQChr14g0432581, HanXRQChr14g0441641, HanXRQChr01g0028911, HanXRQChr17g0549641, HanXRQChr17g0567101, HanXRQChr15g0488011, HanXRQChr15g0482861, HanXRQChr15g0482871, HanXRQChr04g0124671, HanXRQChr09g0246301, HanXRQChr09g0259651, HanXRQChr05g0161541, HanXRQChr13g0418561, HanXRQChr01g0003321, HanXRQChr06g0176631, HanXRQChr10g0279051, HanXRQChr09g0268611, HanXRQChr09g0250891
